MapMan bin: RNA processing > organelle machinery > pre-mRNA splicing > mitochondrial RNA splicing > group-II intron splicing > splicing factor (MISF26)
Species: Schrenkiella parvula
Database: MapMan bin assignment (PLAZA 5.0)
Identifier: 16.11.4.2.1.10
Parent bin: RNA processing > organelle machinery > pre-mRNA splicing > mitochondrial RNA splicing > group-II intron splicing

Genes assigned to this bin (1):
- Sp5g21370
